A KEGG organism pathway
Organism: Aromatoleum petrolei (Prokaryotes > Bacteria > Betaproteobacteria > Aromatoleum)
The steps and any description are KEGG's general ones. This genome's genes are matched to them by orthology.

Reactions
Anthranilate => Anthraniloyl-CoA. ATP + Anthranilate + CoA <=> AMP + Diphosphate + Anthraniloyl-CoA (R00982, EC 6.2.1.32). Catalysed by 2-aminobenzoate-CoA ligase: ToN1_50470.
Anthraniloyl-CoA => 2-Amino-5-oxocyclohex-1-enecarbonyl-CoA. Anthraniloyl-CoA + Oxygen + 2 NADH + 2 H+ <=> 2-Amino-5-oxocyclohex-1-enecarbonyl-CoA + H2O + 2 NAD+ (R03998, EC 1.14.13.40). Catalysed by anthraniloyl-CoA monooxygenase: ToN1_50530.
Anthraniloyl-CoA => 2-Amino-5-oxocyclohex-1-enecarbonyl-CoA. Anthraniloyl-CoA + Oxygen + 2 NADPH + 2 H+ <=> 2-Amino-5-oxocyclohex-1-enecarbonyl-CoA + H2O + 2 NADP+ (R03999, EC 1.14.13.40). Catalysed by anthraniloyl-CoA monooxygenase: ToN1_50530.
Benzoyl phosphate => Benzoate. Benzoyl phosphate + H2O <=> Benzoate + Orthophosphate (R01421, EC 3.6.1.7). Catalysed by acylphosphatase: acyP (ToN1_10340).
4-Hydroxybenzoate => 4-Hydroxybenzoyl-CoA. ATP + 4-Hydroxybenzoate + CoA <=> AMP + Diphosphate + 4-Hydroxybenzoyl-CoA (R01300, EC 6.2.1.27). Catalysed by 3-hydroxybenzoate/4-hydroxybenzoate---CoA ligase: hbcL (ToN1_26910).
4-Hydroxybenzoyl-CoA => Benzoyl-CoA. 4-Hydroxybenzoyl-CoA + Reduced ferredoxin <=> Benzoyl-CoA + Oxidized ferredoxin + H2O (R05316, EC 1.1.7.1). Catalysed by 4-hydroxybenzoyl-CoA reductase subunit gamma: hcrC (ToN1_29650); 4-hydroxybenzoyl-CoA reductase subunit alpha: hcrA (ToN1_29640); 4-hydroxybenzoyl-CoA reductase subunit beta: hcrB (ToN1_29630).
Benzoate => Benzoyl-CoA. ATP + Benzoate + CoA <=> AMP + Diphosphate + Benzoyl-CoA (R01422, EC 6.2.1.25). Catalysed by benzoate-CoA ligase: bclA1 (ToN1_26720), hcl2 (ToN1_39210), bclA2 (ToN1_48960).
4-Hydroxy-3-methoxy-benzaldehyde => Vanillate. 4-Hydroxy-3-methoxy-benzaldehyde + NAD+ + H2O <=> Vanillate + NADH + H+ (R05699, EC 1.2.1.67). Catalysed by vanillin dehydrogenase: hbd (ToN1_39380).
(S)-4-Hydroxymandelate => 4-Hydroxyphenylglyoxylate. (S)-4-Hydroxymandelate + Acceptor <=> 4-Hydroxyphenylglyoxylate + Reduced acceptor (R04160, EC 1.1.99.31). Catalysed by (S)-mandelate dehydrogenase: ToN1_43340.
(S)-Mandelate => alpha-Oxo-benzeneacetic acid. (S)-Mandelate + FMN <=> alpha-Oxo-benzeneacetic acid + Reduced FMN (R07664, EC 1.1.99.31). Catalysed by (S)-mandelate dehydrogenase: ToN1_43340.
Phenol => 4-Hydroxybenzoate. 4-Hydroxybenzoate <=> Phenol + CO2 (R01238, EC 4.1.1.61). Catalysed by flavin prenyltransferase: ubiX1 (ToN1_08930), ubiX2 (ToN1_23740).
Phenol => Phenolic phosphate. Phenol + ATP + H2O <=> Phenolic phosphate + AMP + Orthophosphate (R05625, EC 2.7.1.238). Catalysed by phenol phosphorylase subunit alpha: ppsA (ToN1_08850); phenol phosphorylase subunit beta: ppsB (ToN1_08860); phenol phosphorylase subunit delta gamma: ppsC (ToN1_08870).
Phenolic phosphate => 4-Hydroxybenzoate. Phenolic phosphate + CO2 + H2O <=> 4-Hydroxybenzoate + Orthophosphate (R05603, EC 4.1.1.123). Catalysed by phenyl-phosphate phosphatase/carboxylase subunit alpha: ppcA (ToN1_08900); phenyl-phosphate phosphatase/carboxylase subunit beta: ppcB (ToN1_08880); phenyl-phosphate phosphatase/carboxylase subunit gamma: ppcC (ToN1_08910); phenyl-phosphate phosphatase/carboxylase subunit delta: ppcD (ToN1_08890).
Nitrobenzene => Catechol. Nitrobenzene + Oxygen + NADH + H+ <=> Catechol + Nitrite + NAD+ (R07706, EC 1.14.12.23). Catalysed by naphthalene 1,2-dioxygenase ferredoxin component: ToN1_03800.
Crotonoyl-CoA => (S)-3-Hydroxybutanoyl-CoA. (S)-3-Hydroxybutanoyl-CoA <=> Crotonoyl-CoA + H2O (R03026, EC 4.2.1.17). Catalysed by enoyl-CoA hydratase: ToN1_32680, paaF (ToN1_46820).
Benzamide => Benzoate. Benzamide + H2O <=> Benzoate + Ammonia (R05590, EC 3.5.1.4). Catalysed by amidase: ToN1_50590.
3-Hydroxy-5-oxohexanoate => 3-Hydroxy-5-oxohexanoyl-CoA. 3-Hydroxy-5-oxohexanoate + Acetyl-CoA <=> 3-Hydroxy-5-oxohexanoyl-CoA + Acetate (R07832, EC 2.8.3.8). Catalysed by acetate CoA/acetoacetate CoA-transferase alpha subunit: atoD (ToN1_03700); acetate CoA/acetoacetate CoA-transferase beta subunit: atoA (ToN1_03690).

The pathway described above: Aminobenzoate degradation - Aromatoleum petrolei
KEGG pathway apet00627
Class: Metabolism > Xenobiotics biodegradation and metabolism
